Transferases: transferring phosphorus-containing groups (EC 2.7) in the metabolic network rhea_MYCS2 of Mycolicibacterium smegmatis (strain ATCC 700084 / mc(2)155) (Mycobacterium smegmatis)

- glutamate 5-kinase: ADP + L-glutamyl 5-phosphate <=> ATP + L-glutamate [generic compartment 1]. Genes: MSMEG_4621. EC 2.7.2.11
- homoserine kinase: ADP + O-phospho-L-homoserine + H(+) <=> ATP + L-homoserine [generic compartment 1]. Genes: MSMEG_4955. EC 2.7.1.39
- pantothenate kinase: ADP + H(+) + (R)-4'-phosphopantothenate <=> ATP + (R)-pantothenate [generic compartment 1]. Genes: MSMEG_5252 or MSMEG_6096. EC 2.7.1.33
- diadenylate cyclase: 3',3'-c-di-AMP + 2 diphosphate <=> 2 ATP [generic compartment 1]. Genes: MSMEG_6080. EC 2.7.7.85
- L-erythrulose 1-kinase: ADP + H(+) + L-erythrulose 1-phosphate <=> ATP + L-erythrulose [generic compartment 1]. Genes: MSMEG_6788. EC 2.7.1.209
- 2-phospho-L-lactate transferase: GMP + H(+) + dehydro coenzyme F420-0 <=> 7,8-didemethyl-8-hydroxy-5-deazariboflavin + enolpyruvoyl-2-diphospho-5'-guanosine [generic compartment 1]. Genes: MSMEG_1830. EC 2.7.8.28
- phosphoenolpyruvate guanylyltransferase: GTP + H(+) + phosphoenolpyruvate <=> diphosphate + enolpyruvoyl-2-diphospho-5'-guanosine [generic compartment 1]. Genes: MSMEG_2392. EC 2.7.7.105
- maltokinase: ADP + H(+) + alpha-maltose 1-phosphate <=> D-maltose + ATP [generic compartment 1]. Genes: MSMEG_6514. EC 2.7.1.175
- 4-(cytidine 5'-diphospho)-2-C-methyl-D-erythritol kinase: ADP + 4-CDP-2-C-methyl-D-erythritol 2-phosphate + H(+) <=> ATP + 4-CDP-2-C-methyl-D-erythritol [generic compartment 1]. Genes: MSMEG_5436. EC 2.7.1.148
- tRNA nucleotidyltransferase: tRNA(n) + a ribonucleoside 5'-diphosphate <=> tRNA(n+1) + phosphate [generic compartment 1]. Genes: MSMEG_4901. EC 2.7.7.56
- holo-[acyl-carrier-protein] synthase: holo-[ACP] + adenosine 3',5'-bisphosphate <=> apo-[ACP] + CoA [generic compartment 1]. Genes: MSMEG_4756. EC 2.7.8.7
- non-specific serine/threonine protein kinase: O-phospho-L-seryl-[protein] + ADP <=> L-seryl-[protein] + ATP [generic compartment 1]. Genes: MSMEG_0028 or MSMEG_0786. EC 2.7.11.1
- nucleoside-diphosphate kinase: ADP + a ribonucleoside 5'-triphosphate <=> ATP + a ribonucleoside 5'-diphosphate [generic compartment 1]. Genes: MSMEG_4627. EC 2.7.4.6
- [glutamine synthetase] adenylyltransferase: [glutamine synthetase]-L-tyrosine + ATP <=> [glutamine synthetase]-O(4)-(5'-adenylyl)-L-tyrosine + diphosphate [generic compartment 1]. Genes: MSMEG_4293. EC 2.7.7.42
- DNA-directed RNA polymerase: RNA(n) + a ribonucleoside 5'-triphosphate <=> diphosphate + RNA(n+1) [generic compartment 1]. Genes: MSMEG_1524 or MSMEG_1367 or MSMEG_1368 or MSMEG_3053. EC 2.7.7.6
- polyribonucleotide nucleotidyltransferase: RNA(n) + a ribonucleoside 5'-diphosphate <=> RNA(n+1) + phosphate [generic compartment 1]. Genes: MSMEG_2656. EC 2.7.7.8
- [glutamine synthetase]-adenylyl-L-tyrosine phosphorylase: [glutamine synthetase]-L-tyrosine + ADP <=> [glutamine synthetase]-O(4)-(5'-adenylyl)-L-tyrosine + phosphate [generic compartment 1]. Genes: MSMEG_4293. EC 2.7.7.89
- nucleoside-diphosphate kinase: ADP + a 2'-deoxyribonucleoside 5'-triphosphate <=> ATP + a 2'-deoxyribonucleoside 5'-diphosphate [generic compartment 1]. Genes: MSMEG_4627. EC 2.7.4.6
- non-specific serine/threonine protein kinase: L-threonyl-[protein] + ATP <=> O-phospho-L-threonyl-[protein] + ADP [generic compartment 1]. Genes: MSMEG_0028 or MSMEG_0786. EC 2.7.11.1
- protein adenylyltransferase: L-tyrosyl-[protein] + ATP <=> O-(5'-adenylyl)-L-tyrosyl-[protein] + diphosphate [generic compartment 1]. Genes: MSMEG_2445. EC 2.7.7.108
- protein adenylyltransferase: L-threonyl-[protein] + ATP <=> 3-O-(5'-adenylyl)-L-threonyl-[protein] + diphosphate [generic compartment 1]. Genes: MSMEG_2445. EC 2.7.7.108
- GDP-polyphosphate phosphotransferase: [phosphate](n+1) + GDP <=> [phosphate](n) + GTP [generic compartment 1]. Genes: MSMEG_0891. EC 2.7.4.34
- protein adenylyltransferase: 3-O-(5'-adenylyl)-L-seryl-[protein] + diphosphate <=> L-seryl-[protein] + ATP [generic compartment 1]. Genes: MSMEG_2445. EC 2.7.7.108
- nicotinate-nucleotide adenylyltransferase: deamido-NAD(+) + diphosphate <=> nicotinate beta-D-ribonucleotide + ATP + H(+) [generic compartment 1]. Genes: MSMEG_4581. EC 2.7.7.18
- UMP kinase: UDP + ADP <=> UMP + ATP [generic compartment 1]. Genes: MSMEG_2540. EC 2.7.4.22
- pantetheine-phosphate adenylyltransferase: 3'-dephospho-CoA + diphosphate <=> ATP + H(+) + (R)-4'-phosphopantetheine [generic compartment 1]. Genes: MSMEG_2414. EC 2.7.7.3
- phosphoglycerate kinase: (2R)-3-phospho-glyceroyl phosphate + ADP <=> ATP + (2R)-3-phosphoglycerate [generic compartment 1]. Genes: MSMEG_3085. EC 2.7.2.3
- UDP-N-acetylglucosamine diphosphorylase: UTP + N-acetyl-alpha-D-glucosamine 1-phosphate + H(+) <=> diphosphate + UDP-N-acetyl-alpha-D-glucosamine [generic compartment 1]. Genes: MSMEG_5426. EC 2.7.7.23
- phospho-N-acetylmuramoyl-pentapeptide-transferase: UMP + di-trans,octa-cis-undecaprenyl diphospho-N-acetyl-alpha-D-muramoyl-L-alanyl-D-glutamyl-meso-2,6-diaminopimeloyl-D-alanyl-D-alanine <=> di-trans,octa-cis-undecaprenyl phosphate + UDP-N-acetyl-alpha-D-muramoyl-L-alanyl-gamma-D-glutamyl-meso-2,6-diaminopimeloyl-D-alanyl-D-alanine [generic compartment 1]. Genes: MSMEG_4230. EC 2.7.8.13
- D-erythrulose 4-kinase: ADP + D-erythrulose 4-phosphate + H(+) <=> ATP + D-erythrulose [generic compartment 1]. Genes: MSMEG_3271. EC 2.7.1.210
- glucose-1-phosphate thymidylyltransferase: diphosphate + dTDP-alpha-D-glucose <=> alpha-D-glucose 1-phosphate + H(+) + dTTP [generic compartment 1]. Genes: MSMEG_0384. EC 2.7.7.24
- glucose-1-phosphate adenylyltransferase: diphosphate + ADP-alpha-D-glucose <=> alpha-D-glucose 1-phosphate + ATP + H(+) [generic compartment 1]. Genes: MSMEG_5078. EC 2.7.7.27
- ADP + alpha-D-glucosamine 6-phosphate <=> beta-D-glucosamine + ATP [generic compartment 1]. Genes: GLCNK_MYCS2. EC 2.7.1.1
- adenosylcobinamide-GDP ribazoletransferase: GMP + adenosylcobalamin 5'-phosphate + H(+) <=> alpha-ribazole 5'-phosphate + adenosylcob(III)inamide-GDP [generic compartment 1]. Genes: MSMEG_4277. EC 2.7.8.26
- adenosylcobinamide-GDP ribazoletransferase: GMP + adenosylcob(III)alamin + H(+) <=> adenosylcob(III)inamide-GDP + alpha-ribazole [generic compartment 1]. Genes: MSMEG_4277. EC 2.7.8.26
- UDP-N-acetylglucosamine--decaprenyl-phosphate N-acetylglucosaminephosphotransferase: UDP-N-acetyl-alpha-D-glucosamine + trans,octa-cis-decaprenyl phosphate <=> UMP + N-acetyl-alpha-D-glucosaminyl-1-diphospho-trans,octa-cis-decaprenol [generic compartment 1]. Genes: MSMEG_4947. EC 2.7.8.35
- acetylglutamate kinase: ADP + N-acetyl-L-glutamyl 5-phosphate <=> ATP + N-acetyl-L-glutamate [generic compartment 1]. Genes: MSMEG_3774. EC 2.7.2.8
- acetate kinase: ADP + acetyl phosphate <=> ATP + acetate [generic compartment 1]. Genes: MSMEG_0784. EC 2.7.2.1
- adenylate kinase: 2 ADP <=> AMP + ATP [generic compartment 1]. Genes: MSMEG_1484. EC 2.7.4.3
